2692424.3 (emmamglass/ProbioticsAndWomensHealth): alpha-Linolenic acid metabolism
Organism: Acidiluteibacter ferrifornacis
3 reactions and 1 gene.
The model file names no subsystems; reactions are grouped by the subsystem or pathway that their identifiers have in BiGG, VMH, KEGG or MetaCyc, so a group may be only a fragment of its pathway.
Identifiers like sdj:NCTC13534_04903 are KEGG genes, often of other species, which seem to stand in for this genome's matching genes.

1. rxn07689, EC 2.3.1.16
   (+)-7-Isojasmonic acid CoA + Acetyl-CoA <-> 3-Oxo-OPC4-CoA + CoA  (cytosol)
   Genes: sdj:NCTC13534_04903

2. rxn07681, EC 2.3.1.16
   OPC6-CoA + Acetyl-CoA <-> 3-Oxo-OPC8-CoA + CoA  (cytosol)
   Genes: sdj:NCTC13534_04903

3. rxn07685, EC 2.3.1.16
   OPC4-CoA + Acetyl-CoA <-> 3-Oxo-OPC6-CoA + CoA  (cytosol)
   Genes: sdj:NCTC13534_04903